Tricarboxylic acid cycle in Thermocrinis ruber

Class: Carbohydrate metabolism. Proteins placed by automatic annotation (unreviewed entries).

Sub-pathway: isocitrate from oxaloacetate
Step 2 of 2: aconitate hydratase (EC 4.2.1.3). Genes: THERU_05280 (W0DD09)
  citrate = D-threo-isocitrate [RHEA:10336]

Sub-pathway: succinate from succinyl-CoA (ligase route)
Step 1 of 1: succinate--CoA ligase (ADP-forming) (EC 6.2.1.5); succinate--CoA ligase (GDP-forming) (EC 6.2.1.4). Genes: sucC (THERU_02575, W0DEU0), sucD (THERU_06690, W0DGL6)
  succinate + ATP + CoA = succinyl-CoA + ADP + phosphate [RHEA:17661]
  GTP + succinate + CoA = succinyl-CoA + GDP + phosphate [RHEA:22120]

Not placed at a step:
Other members. Genes: THERU_02245 (W0DFN5)
